EMBL GEMs Hoeflea phototrophica DFL 43: Tyrosine, Tryptophan, and Phenylalanine Metabolism
Organism: Hoeflea phototrophica DFL 43
18 reactions and 26 genes.
The model file names no subsystems; reactions are grouped by the subsystem or pathway that their identifiers have in BiGG, VMH, KEGG or MetaCyc, so a group may be only a fragment of its pathway.

reaction | equation | compartment | EC | gene rule | PMID
Anthranilate phosphoribosyltransferase | Anthranilate + 5-Phospho-alpha-D-ribose 1-diphosphate → Diphosphate + N-(5-Phospho-D-ribosyl)anthranilate | cytosol | 2.4.2.18 | WP_007197272.1 | -
Phosphoribosylanthranilate isomerase (irreversible) | N-(5-Phospho-D-ribosyl)anthranilate → 1-(2-Carboxyphenylamino)-1-deoxy-D-ribulose 5-phosphate | cytosol | 5.3.1.24 | WP_007199529.1 | -
Indole-3-glycerol-phosphate synthase | 1-(2-Carboxyphenylamino)-1-deoxy-D-ribulose 5-phosphate + H+ → C'-(3-Indolyl)-glycerol 3-phosphate + CO2 + H2O | cytosol | 4.1.1.48 | WP_007197271.1 | -
Tryptophan synthase (indoleglycerol phosphate) | C'-(3-Indolyl)-glycerol 3-phosphate + L-Serine → Glyceraldehyde 3-phosphate + H2O + L-Tryptophan | cytosol | 4.2.1.20 | WP_007199527.1 and WP_007199528.1 | -
Tryptophan synthase (indoleglycerol phosphate) | C'-(3-Indolyl)-glycerol 3-phosphate → Glyceraldehyde 3-phosphate + Indole | cytosol | 4.2.1.20 | WP_007199527.1 | -
Tryptophan synthase (indole) | Indole + L-Serine → H2O + L-Tryptophan | cytosol | 4.2.1.20 | WP_007199528.1 | -
3-deoxy-D-arabino-heptulosonate 7-phosphate synthetase | D-Erythrose 4-phosphate + H2O + Phosphoenolpyruvate → 2-Dehydro-3-deoxy-D-arabino-heptonate 7-phosphate + Phosphate | cytosol | 2.5.1.54 | WP_007197740.1 | -
3-dehydroquinate synthase | 2-Dehydro-3-deoxy-D-arabino-heptonate 7-phosphate → 3-Dehydroquinate + Phosphate | cytosol | 4.2.3.4 | WP_040449377.1 | -
3-dehydroquinate dehydratase, irreversible | 3-Dehydroquinate → 3-Dehydroshikimate + H2O | cytosol | 4.2.1.10 | WP_007199978.1 | -
Shikimate dehydrogenase | 3-Dehydroshikimate + H+ + Nicotinamide adenine dinucleotide phosphate - reduced ⇌ Nicotinamide adenine dinucleotide phosphate + Shikimate | cytosol | 1.1.1.282 | WP_007199487.1 or WP_040449089.1 | -
Shikimate kinase | ATP + Shikimate → ADP + H+ + Shikimate 5-phosphate | cytosol | 2.7.1.71 | WP_084594805.1 | -
3-phosphoshikimate 1-carboxyvinyltransferase | Phosphoenolpyruvate + Shikimate 5-phosphate ⇌ 5-O-(1-Carboxyvinyl)-3-phosphoshikimate + Phosphate | cytosol | 2.5.1.19 | WP_040448875.1 | -
Chorismate synthase | 5-O-(1-Carboxyvinyl)-3-phosphoshikimate → Chorismate + Phosphate | cytosol | 4.2.3.5 | WP_007196477.1 | -
Chorismate mutase | Chorismate → Prephenate | cytosol | 5.4.99.5 | WP_007199345.1 | -
Prephenate dehydrogenase | Nicotinamide adenine dinucleotide + Prephenate → 3-(4-Hydroxyphenyl)pyruvate + CO2 + Nicotinamide adenine dinucleotide - reduced | cytosol | 1.3.1.12 | WP_007199345.1 or WP_040448875.1 or WP_052093360.1 | -
Tyrosine transaminase | 2-Oxoglutarate + L-Tyrosine ⇌ 3-(4-Hydroxyphenyl)pyruvate + L-Glutamate | cytosol | 2.6.1.1, 2.6.1.5, 2.6.1.57 | WP_007196122.1 or WP_007198241.1 or WP_007198496.1 or WP_007198948.1 or WP_007199134.1 or WP_007199537.1 or WP_007200085.1 or WP_040449347.1 | -
Phenylalanine transaminase | 2-Oxoglutarate + L-Phenylalanine ⇌ L-Glutamate + Phenylpyruvate | cytosol | 2.6.1.9 | WP_007196122.1 or WP_007198241.1 or WP_007198496.1 or WP_007198510.1 or WP_007198948.1 or WP_007199134.1 or WP_007199537.1 or WP_007200085.1 or WP_040448965.1 or WP_040449347.1 | -
Prephenate dehydratase | H+ + Prephenate → CO2 + H2O + Phenylpyruvate | cytosol | 4.2.1.91 | WP_007199659.1 | -